Pathway: Acarbose and validamycin biosynthesis - Aminobacter niigataensis
KEGG pathway anj00525
Organism: Aminobacter niigataensis (Prokaryotes > Bacteria > Alphaproteobacteria > Aminobacter)
Genes are placed on KEGG's reference pathway by orthology. The organism may not use every step.
Class: Metabolism > Biosynthesis of other secondary metabolites

Reactions
  D-Glucose 1-phosphate => dTDP-glucose. dTTP + D-Glucose 1-phosphate <=> Diphosphate + dTDP-glucose (R02328, EC 2.7.7.24). Catalysed by glucose-1-phosphate thymidylyltransferase: rfbA (AMD1_1249).
  dTDP-glucose => dTDP-4-oxo-6-deoxy-D-glucose. dTDP-glucose <=> dTDP-4-oxo-6-deoxy-D-glucose + H2O (R06513, EC 4.2.1.46). Catalysed by dTDP-glucose 4,6-dehydratase: rffG (AMD1_1251).
